L-homocysteine biosynthesis in Sylvia borin

Class: Amino-acid biosynthesis. Proteins placed by automatic annotation (unreviewed entries).

Sub-pathway: L-homocysteine from S-adenosyl-L-homocysteine
Step 1 of 1: adenosylhomocysteinase (EC 3.13.2.1). Genes: Ahcyl2 (SYLBOR_R09920, A0A7L1F9L9), Ahcyb (SYLBOR_R13166, A0A7L1FK77)
  S-adenosyl-L-homocysteine + H2O = L-homocysteine + adenosine [RHEA:21708]
